A KEGG organism pathway
Organism: Alicyclobacillus dauci (Prokaryotes > Bacteria > Bacilli > Alicyclobacillus)
Derived from the reference map by orthology, which does not show that the pathway is active here.

Reaction sequence 1 (genes listed for only part of it)
1. Tetrahydrofolate <=> 5,10-Methylenetetrahydrofolate. 5,10-Methylenetetrahydrofolate + Glycine + H2O <=> Tetrahydrofolate + L-Serine (R00945, EC 2.1.2.1). Catalysed by glycine hydroxymethyltransferase: NZD86_22340.
2. 5,10-Methylenetetrahydrofolate <=> 5,10-Methenyltetrahydrofolate. 5,10-Methylenetetrahydrofolate + NADP+ <=> 5,10-Methenyltetrahydrofolate + NADPH (R01220, EC 1.5.1.5). Catalysed by methylenetetrahydrofolate dehydrogenase (NADP+) / methenyltetrahydrofolate cyclohydrolase: NZD86_11270, NZD86_22615.
3. 5,10-Methenyltetrahydrofolate <=> 10-Formyltetrahydrofolate. 5,10-Methenyltetrahydrofolate + H2O <=> 10-Formyltetrahydrofolate + H+ (R01655, EC 3.5.4.9). Catalysed by methylenetetrahydrofolate dehydrogenase (NADP+) / methenyltetrahydrofolate cyclohydrolase: NZD86_11270, NZD86_22615.
4. 10-Formyltetrahydrofolate <=> Tetrahydrofolate. Reaction R00943. No gene is listed for this step.

Reaction sequence 2 (genes listed for only part of it)
1. L-Methionine => S-Adenosyl-L-methionine. Orthophosphate + Diphosphate + S-Adenosyl-L-methionine <=> ATP + L-Methionine + H2O (R00177, EC 2.5.1.6). Catalysed by S-adenosylmethionine synthetase: metK (NZD86_03955).
2. S-Adenosyl-L-methionine => S-Adenosyl-L-homocysteine. Reaction R04858. No gene is listed for this step.
3. S-Adenosyl-L-homocysteine => L-Homocysteine. S-Adenosyl-L-homocysteine + H2O <=> Adenosine + L-Homocysteine (R00192, EC 3.13.2.1). Catalysed by adenosylhomocysteinase: NZD86_21295.
4. L-Serine + L-Homocysteine => L-Cystathionine. Reaction R01290. No gene is listed for this step.

Further reactions
* 5-Methyltetrahydrofolate <=> Tetrahydrofolate. 5-Methyltetrahydrofolate + L-Homocysteine <=> Tetrahydrofolate + L-Methionine (R00946, EC 2.1.1.13). Catalysed by 5-methyltetrahydrofolate--homocysteine methyltransferase: metH (NZD86_13385).
* Tetrahydrofolate <=> 5,10-Methylenetetrahydrofolate. [Protein]-S8-aminomethyldihydrolipoyllysine + Tetrahydrofolate <=> Dihydrolipoylprotein + 5,10-Methylenetetrahydrofolate + Ammonia (R04125, EC 2.1.2.10). Catalysed by glycine cleavage system T protein (aminomethyltransferase): gcvT (NZD86_11155).
* Dihydrofolate <=> Tetrahydrofolate. Tetrahydrofolate + NAD+ <=> Dihydrofolate + NADH + H+ (R00936, EC 1.5.1.3). Catalysed by dihydrofolate reductase: NZD86_18195.
* Dihydrofolate <=> Tetrahydrofolate. Tetrahydrofolate + NADP+ <=> Dihydrofolate + NADPH + H+ (R00939, EC 1.5.1.3). Catalysed by dihydrofolate reductase: NZD86_18195.
* 5,10-Methenyltetrahydrofolate => Folinic acid. Folinic acid <=> 5,10-Methenyltetrahydrofolate + H2O (R02300, EC 2.1.2.10). Catalysed by glycine cleavage system T protein (aminomethyltransferase): gcvT.
* 5,10-Methenyltetrahydrofolate => Tetrahydrofolate. 5'-Phosphoribosylglycinamide + 5,10-Methenyltetrahydrofolate + H2O <=> 5'-Phosphoribosyl-N-formylglycinamide + Tetrahydrofolate (R04326, EC 2.1.2.2). Catalysed by phosphoribosylglycinamide formyltransferase 1: purN (NZD86_21015).
* 10-Formyltetrahydrofolate => Tetrahydrofolate. 10-Formyltetrahydrofolate + H2O <=> Formate + Tetrahydrofolate (R00944, EC 3.5.1.10). Catalysed by formyltetrahydrofolate deformylase: purU (NZD86_04775).
* 10-Formyltetrahydrofolate <=> Tetrahydrofolate. 10-Formyltetrahydrofolate + 5'-Phosphoribosylglycinamide <=> Tetrahydrofolate + 5'-Phosphoribosyl-N-formylglycinamide (R04325, EC 2.1.2.2). Catalysed by phosphoribosylglycinamide formyltransferase 1: purN.
* 10-Formyltetrahydrofolate <=> Tetrahydrofolate. 10-Formyltetrahydrofolate + 1-(5'-Phosphoribosyl)-5-amino-4-imidazolecarboxamide <=> Tetrahydrofolate + 1-(5'-Phosphoribosyl)-5-formamido-4-imidazolecarboxamide (R04560, EC 2.1.2.3). Catalysed by phosphoribosylaminoimidazolecarboxamide formyltransferase / IMP cyclohydrolase: purH (NZD86_21120).
* Folate => Tetrahydrofolate. Tetrahydrofolate + 2 NAD+ <=> Folate + 2 NADH + 2 H+ (R00937, EC 1.5.1.3). Catalysed by dihydrofolate reductase: NZD86_18195.
* Folate => Tetrahydrofolate. Tetrahydrofolate + 2 NADP+ <=> Folate + 2 NADPH + 2 H+ (R00940, EC 1.5.1.3). Catalysed by dihydrofolate reductase: NZD86_18195.
* Folate <=> Dihydrofolate. Dihydrofolate + NAD+ <=> Folate + NADH + H+ (R02235, EC 1.5.1.3). Catalysed by dihydrofolate reductase: NZD86_18195.
* Folate <=> Dihydrofolate. Dihydrofolate + NADP+ <=> Folate + NADPH + H+ (R02236, EC 1.5.1.3). Catalysed by dihydrofolate reductase: NZD86_18195.

Other genes on the map
* gcvPA (NZD86_11160): aminomethyl-transferring glycine dehydrogenase subunit GcvPA [K00282; EC 1.4.4.2]
* gcvPB (NZD86_11165): aminomethyl-transferring glycine dehydrogenase subunit GcvPB [K00283; EC 1.4.4.2]
* lpdA (NZD86_20540): dihydrolipoyl dehydrogenase [K00382; EC 1.8.1.4]
* gcvH (NZD86_12255): glycine cleavage system protein GcvH [K02437]

Compounds on the reference map, across all species
Tetrahydrofolate; 5,10-Methylenetetrahydrofolate; 10-Formyltetrahydrofolate; Dihydrofolate; 5-Methyltetrahydrofolate; 5,10-Methenyltetrahydrofolate; Folate; 5-Formiminotetrahydrofolate; Folinic acid

The pathway described above: One carbon pool by folate - Alicyclobacillus dauci
KEGG pathway adau00670
Class: Metabolism > Metabolism of cofactors and vitamins

Modules complete in this genome
* Glycine cleavage system (M00621)

Related pathways
* Folate biosynthesis
